Organism: Glycine max
Source: MapMan bin assignment (MapMan store resource 533)

Biosynthesis (17):
glyma.01g186200, glyma.08g365700, LOC100305914, LOC100306249, LOC100778602, LOC100780284, LOC100781113, LOC100781659, LOC100786658, LOC100787334, LOC100801691, LOC100806791, LOC100812604, LOC100814399, LOC100820171, NCED2, ZEP

Perception and signalling (60):
- CHLH (magnesium chelatase subunit)
- glyma.04g134800
- LOC100306214 (protein C2-DOMAIN ABA-RELATED 4-like)
- LOC100500065
- LOC100526923 (uncharacterized LOC100526923)
- LOC100775652 (protein C2-DOMAIN ABA-RELATED 4)
- LOC100777324
- LOC100777576 (E3 ubiquitin-protein ligase KEG)
- LOC100777936 (E3 ubiquitin-protein ligase SDIR1-like)
- LOC100778183
- LOC100779437 (protein C2-DOMAIN ABA-RELATED 4)
- LOC100779954
- LOC100781585 (protein C2-DOMAIN ABA-RELATED 7)
- LOC100782956 (E3 ubiquitin-protein ligase KEG)
- LOC100783181 (E3 ubiquitin-protein ligase KEG)
- LOC100784381 (protein C2-DOMAIN ABA-RELATED 7)
- LOC100786749
- LOC100787735 (magnesium-chelatase subunit ChlH, chloroplastic)
- LOC100787948 (protein FAF-like, chloroplastic)
- LOC100788199
- LOC100788295 (GPCR-type G protein 2)
- LOC100788395 (probable ADP-ribosylation factor GTPase-activating protein AGD13-like)
- LOC100788576
- LOC100789207 (protein phosphatase 2C 77)
- LOC100790085 (protein FAF-like, chloroplastic)
- LOC100791384
- LOC100791754 (protein phosphatase 2C 77)
- LOC100792229
- LOC100792328 (protein C2-DOMAIN ABA-RELATED 9)
- LOC100793484 (pentatricopeptide repeat-containing protein At5g11310, mitochondrial)
- LOC100793531 (protein C2-DOMAIN ABA-RELATED 1)
- LOC100794619
- LOC100796551 (E3 ubiquitin-protein ligase SDIR1-like)
- LOC100797628 (E3 ubiquitin-protein ligase RHA2A)
- LOC100798732 (E3 ubiquitin-protein ligase AIP2)
- LOC100798803
- LOC100799469 (protein C2-DOMAIN ABA-RELATED 4)
- LOC100800189 (E3 ubiquitin-protein ligase AIP2)
- LOC100802159 (protein phosphatase 2C 56)
- LOC100803321 (protein phosphatase 2C 77)
- LOC100803764 (protein phosphatase 2C 53)
- LOC100803789 (E3 ubiquitin-protein ligase RHA2A)
- LOC100804400
- LOC100805281 (protein phosphatase 2C 77)
- LOC100805378
- LOC100805406 (E3 ubiquitin-protein ligase SDIR1-like)
- LOC100805641
- LOC100806079 (magnesium-chelatase subunit ChlH, chloroplastic)
- LOC100808416
- LOC100809023
- LOC100810273
- LOC100810504 (protein C2-DOMAIN ABA-RELATED 4)
- LOC100812097
- LOC100812974 (protein phosphatase 2C 50)
- LOC100813825
- LOC100814132 (GPCR-type G protein 2)
- LOC100816448 (E3 ubiquitin-protein ligase SDIR1-like)
- LOC100819216
- LOC102662702 (protein phosphatase 2C 77)
- LOC112998576 (protein FAF-like, chloroplastic)

Conjugation and degradation (10):
CYP707A1A, LOC100170674, LOC100779810, LOC100779978, LOC100782541, LOC100786428, LOC100793868, LOC100806350, LOC100807446, LOC100815135

Transport (8):
- LOC100802175 (protein NRT1/ PTR FAMILY 4.6)
- LOC100805373 (ABC transporter G family member 31)
- LOC100794723 (protein NRT1/ PTR FAMILY 4.6)
- LOC100795929 (protein NRT1/ PTR FAMILY 4.6)
- LOC100796577 (protein NRT1/ PTR FAMILY 4.6)
- LOC100801999 (protein NRT1/ PTR FAMILY 4.6)
- LOC100786581 (protein NRT1/ PTR FAMILY 4.6)
- LOC100808575 (protein NRT1/ PTR FAMILY 4.6)

MapMan bin: Phytohormone action > abscisic acid
Identifier: 11.1
Parent bin: Phytohormone action
Child terms with annotated genes: Phytohormone action > abscisic acid > biosynthesis (17); Phytohormone action > abscisic acid > perception and signalling (60); Phytohormone action > abscisic acid > conjugation and degradation (10); Phytohormone action > abscisic acid > transport (8)
